Amino sugar and nucleotide sugar metabolism - Helicobacter apodemus
KEGG pathway had00520
Organism: Helicobacter apodemus (Prokaryotes > Bacteria > Campylobacterota > Helicobacter)
Projected from a reference pathway through KEGG orthologs, so not all of it need apply to this organism.
Only part of this genome's gene assignments is listed here.
Class: Metabolism > Glycan biosynthesis and metabolism

## UDP-MurNAc biosynthesis, Fru-6P => UDP-MurNAc (module M00995, complete in this genome)
Step 1: D-Fructose 6-phosphate => D-Glucosamine 6-phosphate. L-Glutamine + D-Fructose 6-phosphate <=> L-Glutamate + D-Glucosamine 6-phosphate (R00768, EC 2.6.1.16). Catalysed by glutamine---fructose-6-phosphate transaminase (isomerizing): glmS (CDV25_09310).
Step 2: D-Glucosamine 6-phosphate <=> alpha-D-Glucosamine 1-phosphate. Reaction R02060.
Step 3: alpha-D-Glucosamine 1-phosphate => N-Acetyl-alpha-D-glucosamine 1-phosphate. Acetyl-CoA + alpha-D-Glucosamine 1-phosphate <=> CoA + N-Acetyl-alpha-D-glucosamine 1-phosphate (R05332, EC 2.3.1.157). Catalysed by bifunctional UDP-N-acetylglucosamine pyrophosphorylase / glucosamine-1-phosphate N-acetyltransferase: glmU (CDV25_01925).
Step 4: N-Acetyl-alpha-D-glucosamine 1-phosphate => UDP-N-acetyl-alpha-D-glucosamine. UTP + N-Acetyl-alpha-D-glucosamine 1-phosphate <=> Diphosphate + UDP-N-acetyl-alpha-D-glucosamine (R00416, EC 2.7.7.23). Catalysed by bifunctional UDP-N-acetylglucosamine pyrophosphorylase / glucosamine-1-phosphate N-acetyltransferase: glmU.
Step 5: UDP-N-acetyl-alpha-D-glucosamine => UDP-N-acetyl-3-(1-carboxyvinyl)-D-glucosamine. Phosphoenolpyruvate + UDP-N-acetyl-alpha-D-glucosamine <=> UDP-N-acetyl-3-(1-carboxyvinyl)-D-glucosamine + Orthophosphate (R00660, EC 2.5.1.7). Catalysed by UDP-N-acetylglucosamine 1-carboxyvinyltransferase: murA (CDV25_04060).
Step 6: UDP-N-acetyl-3-(1-carboxyvinyl)-D-glucosamine => UDP-N-acetylmuramate. Reaction R03191 or R03192.

## UDP-Glc biosynthesis, Glc => UDP-Glc (module M00549, complete in this genome)
Step 1: alpha-D-Glucose => alpha-D-Glucose 6-phosphate. ATP + alpha-D-Glucose <=> ADP + alpha-D-Glucose 6-phosphate (R01786, EC 2.7.1.2). Catalysed by glucokinase: CDV25_03670.
Step 2: alpha-D-Glucose 6-phosphate <=> D-Glucose 1-phosphate. D-Glucose 1-phosphate <=> alpha-D-Glucose 6-phosphate (R00959, EC 5.4.2.2). Catalysed by phosphomannomutase / phosphoglucomutase: CDV25_01040.
Step 3: D-Glucose 1-phosphate <=> UDP-glucose. UTP + D-Glucose 1-phosphate <=> Diphosphate + UDP-glucose (R00289, EC 2.7.7.9). Catalysed by UTP--glucose-1-phosphate uridylyltransferase: galU (CDV25_04070).

## UDP-GlcA/GalA biosynthesis, UDP-Glc => UDP-GlcA => UDP-GalA (module M00999, complete in this genome)
Step 1: UDP-glucose => UDP-glucuronate. UDP-glucose + H2O + 2 NAD+ <=> UDP-glucuronate + 2 NADH + 2 H+ (R00286, EC 1.1.1.22). Catalysed by UDPglucose 6-dehydrogenase: CDV25_02775.
Step 2: UDP-glucuronate <=> UDP-D-galacturonate (R01385, EC 5.1.3.6). Catalysed by UDP-glucuronate 4-epimerase: CDV25_05420.

## GDP-Man biosynthesis, Man => GDP-Man (module M01015, partly present)
Step 1: D-Mannose => D-Mannose 6-phosphate. Reaction R01326.
Step 2: D-Mannose 6-phosphate <=> D-Mannose 1-phosphate (R01818, EC 5.4.2.8). Catalysed by phosphomannomutase / phosphoglucomutase: CDV25_01040.
Step 3: D-Mannose 1-phosphate <=> GDP-mannose. GTP + D-Mannose 1-phosphate <=> Diphosphate + GDP-mannose (R00885, EC 2.7.7.13). Catalysed by mannose-1-phosphate guanylyltransferase: CDV25_00540.

## Further reactions
  UDP-glucose <=> UDP-alpha-D-galactose (R00291, EC 5.1.3.2). Catalysed by UDP-glucose 4-epimerase: galE (CDV25_09330).
  UDP-N-acetyl-alpha-D-glucosamine <=> UDP-N-acetyl-D-mannosamine (R00420, EC 5.1.3.14). Catalysed by UDP-N-acetylglucosamine 2-epimerase (non-hydrolysing): CDV25_02455.
  D-Glucose 1-phosphate => dTDP-glucose. dTTP + D-Glucose 1-phosphate <=> Diphosphate + dTDP-glucose (R02328, EC 2.7.7.24). Catalysed by glucose-1-phosphate thymidylyltransferase: rfbA (CDV25_08025).

## Modules complete in this genome
  UDP-Glc biosynthesis, Glc => UDP-Glc (M00549)
  UDP-GlcNAc biosynthesis, prokaryotes, Fru-6P => UDP-GlcNAc (M00909)
  UDP-MurNAc biosynthesis, Fru-6P => UDP-MurNAc (M00995)
  UDP-GlcA/GalA biosynthesis, UDP-Glc => UDP-GlcA => UDP-GalA (M00999)
